One subsystem of EMBL GEMs Bacillus halmapalus DSM 8723, a genome-scale metabolic model of Bacillus halmapalus DSM 8723: 5 reactions and 6 genes.
The model file names no subsystems; reactions are grouped by the subsystem or pathway that their identifiers have in BiGG, VMH, KEGG or MetaCyc, so a group may be only a fragment of its pathway.

1. Allantoin transport in via proton symport
   Allantoin [extracellular space] + H+ [extracellular space] <=> Allantoin [cytosol] + H+ [cytosol]
   Genes: WP_078379586.1 or WP_078382841.1

2. Deoxyadenosine kinase, EC 2.7.1.76
   ATP + Deoxyadenosine => ADP + DAMP + H+  (cytosol)
   Genes: WP_078378422.1

3. Deoxyguanosine kinase, EC 2.7.1.113, 2.7.1.145, 2.7.1.74
   ATP + Deoxyguanosine => ADP + DGMP + H+  (cytosol)
   Genes: WP_078378421.1

4. Gnnuc, EC 3.2.2.8
   Guanosine + H2O => Guanine + D-Ribose  (cytosol)
   Genes: WP_078382752.1

5. Nucleoside diphosphate kinase  ATPIDP, EC 2.7.4.6
   ATP + IDP => ADP + ITP  (cytosol)
   Genes: WP_078380177.1

Subsystem: Purine metabolism